One subsystem of KBase model GCF_000801315.1, a genome-scale metabolic model of Hymenobacter radioresistens: 6 reactions and 9 genes.
The model file names no subsystems; reactions are grouped by the subsystem or pathway that their identifiers have in BiGG, VMH, KEGG or MetaCyc, so a group may be only a fragment of its pathway.

- H2O [cytosol] + ATP [cytosol] + Cd2+ [cytosol] → ADP [cytosol] + Phosphate [cytosol] + H+ [cytosol] + Cd2+ [extracellular space]. Cadmium-translocating P-type ATPase (EC 3.6.3.3, 3.6.3.46, 3.A.3.-.-), encoded by PK28_RS18015 and PK28_RS18515 and PK28_RS18545 and PK28_RS18285 and PK28_RS18520 and PK28_RS01335 and PK28_RS18225.
- H2O [cytosol] + ATP [cytosol] + Fe2+ [extracellular space] → ADP [cytosol] + Phosphate [cytosol] + H+ [cytosol] + Fe2+ [cytosol]. iron (II) transport via ABC system, encoded by PK28_RS03605.
- H2O [cytosol] + ATP [cytosol] + Sulfate [extracellular space] → ADP [cytosol] + Phosphate [cytosol] + Sulfate [cytosol] + H+ [cytosol]. sulfate-transporting ATPase (EC 3.6.3.25), encoded by PK28_RS11830.
- H2O [cytosol] + ATP [cytosol] + fe3 [extracellular space] → ADP [cytosol] + Phosphate [cytosol] + H+ [cytosol] + fe3 [cytosol]. ATP phosphohydrolase (ferric-ion-transporting) (EC 3.6.3.30, 7.2.2.e), no gene assigned.
- H2O [cytosol] + ATP [cytosol] + Hg2+ [cytosol] → ADP [cytosol] + Phosphate [cytosol] + H+ [cytosol] + Hg2+ [extracellular space]. Mercury (Hg+2) ABC transporter, encoded by PK28_RS18015 and PK28_RS18515 and PK28_RS18545 and PK28_RS18285 and PK28_RS18520 and PK28_RS01335 and PK28_RS18225.
- H2O [cytosol] + ATP [cytosol] + H2S2O3 [extracellular space] → ADP [cytosol] + Phosphate [cytosol] + H+ [cytosol] + H2S2O3 [cytosol]. thiosulfate transport via ABC system (EC 3.6.3.25, 7.3.2.d), encoded by PK28_RS11830.

Genes: PK28_RS18015, PK28_RS18515, PK28_RS18545, PK28_RS18285, PK28_RS18520, PK28_RS01335, PK28_RS18225, PK28_RS03605, PK28_RS11830

Subsystem: Inorganic Ion Transport and Metabolism